MapMan bin: Nutrient uptake > metal homeostasis > iron > chelation-based strategy uptake > phytosiderophore biosynthesis
Species: Oryza sativa ssp. japonica
Database: MapMan bin assignment (PLAZA 5.0)
Identifier: 25.4.2.2.1
Parent bin: Nutrient uptake > metal homeostasis > iron > chelation-based strategy uptake
Child terms with annotated genes: Nutrient uptake > metal homeostasis > iron > chelation-based strategy uptake > phytosiderophore biosynthesis > nicotianamine synthase (3); Nutrient uptake > metal homeostasis > iron > chelation-based strategy uptake > phytosiderophore biosynthesis > nicotianamine amino transferase (1); Nutrient uptake > metal homeostasis > iron > chelation-based strategy uptake > phytosiderophore biosynthesis > deoxymugineic acid synthase (1); Nutrient uptake > metal homeostasis > iron > chelation-based strategy uptake > phytosiderophore biosynthesis > mugineic acid 3-dioxygenase (1)

Nutrient uptake > metal homeostasis > iron > chelation-based strategy uptake > phytosiderophore biosynthesis > nicotianamine synthase (3):
- LOC4332607 (nicotianamine synthase 2-like)
- LOC4332608 (nicotianamine synthase 1-like)
- LOC4344361 (nicotianamine synthase 3-like)

Nutrient uptake > metal homeostasis > iron > chelation-based strategy uptake > phytosiderophore biosynthesis > nicotianamine amino transferase (1):
- LOC9267778 (nicotianamine aminotransferase A)

Nutrient uptake > metal homeostasis > iron > chelation-based strategy uptake > phytosiderophore biosynthesis > deoxymugineic acid synthase (1):
LOC4332187

Nutrient uptake > metal homeostasis > iron > chelation-based strategy uptake > phytosiderophore biosynthesis > mugineic acid 3-dioxygenase (1):
- GA20OX3 (Gibberellin 20 oxidase 3)
